MapMan bin: Protein modification > lipidation > Cys-linked S-acylation > group-C protein S-acyltransferase activities
Species: Zea mays
Database: MapMan bin assignment (MapMan store resource 537)
Identifier: 18.3.3.3
Parent bin: Protein modification > lipidation > Cys-linked S-acylation
Child terms with annotated genes: Protein modification > lipidation > Cys-linked S-acylation > group-C protein S-acyltransferase activities > protein S-acyltransferase (PAT18) (1); Protein modification > lipidation > Cys-linked S-acylation > group-C protein S-acyltransferase activities > protein S-acyltransferase (PAT19-21) (3); Protein modification > lipidation > Cys-linked S-acylation > group-C protein S-acyltransferase activities > protein S-acyltransferase (PAT22) (5)

Protein modification > lipidation > Cys-linked S-acylation > group-C protein S-acyltransferase activities > protein S-acyltransferase (PAT18) (1):
LOC100193417

Protein modification > lipidation > Cys-linked S-acylation > group-C protein S-acyltransferase activities > protein S-acyltransferase (PAT19-21) (3):
LOC100279394, LOC100383158, LOC100383184

Protein modification > lipidation > Cys-linked S-acylation > group-C protein S-acyltransferase activities > protein S-acyltransferase (PAT22) (5):
LOC100194215 LOC103631961 Zm00001d010300 LOC100382695 LOC100281655
